A KEGG organism pathway
Organism: Pimephales promelas (fathead minnow) (Eukaryotes > Animals > Fishes > Cypriniformes)
The steps and any description are KEGG's general ones. This genome's genes are matched to them by orthology.

Genes:
pole3 (120469935): DNA polymerase epsilon subunit 3 [K02326; EC 2.7.7.7]
ruvbl1 (120491698): ruvB-like 1 [K04499; EC 5.6.2.4]
uchl5 (120477213): ubiquitin carboxyl-terminal hydrolase isozyme L5 [K05610; EC 3.4.19.12]
actb1 (120463340): actin, cytoplasmic 1 [K05692]
actb2 (120489986): actin, cytoplasmic 2 [K05692]
hdac1 (120485246): histone deacetylase 1 isoform X1 [K06067; EC 3.5.1.98]
trrap (120490604): LOW QUALITY PROTEIN: transformation/transcription domain-associated protein [K08874]
yy1a (120477352): transcriptional repressor protein YY1a [K09201]
yy1b (120492047): transcriptional repressor protein YY1b isoform X1 [K09201]
rbbp7 (120468920): histone-binding protein RBBP7 [K10752]
rbbp4 (120485293): histone-binding protein RBBP4 [K10752]
120461310: histone H2A-like isoform X1 [K11251]
120461311: histone H2A-like isoform X1 [K11251]
120461313: histone H2A-like isoform X1 [K11251]
120461314: histone H2A-like isoform X1 [K11251]
120461315: histone H2A-like [K11251]
120461316: histone H2A-like [K11251]
120461317: histone H2A-like [K11251]
120461318: histone H2A-like [K11251]
120467875: core histone macro-H2A.1-like [K11251]
120468006: histone H2A-like [K11251]
120468010: histone H2A-like [K11251]
120468017: histone H2A-like [K11251]
120468018: histone H2A-like isoform X1 [K11251]
120468101: histone H2A-like [K11251]
120468102: histone H2A-like [K11251]
120468103: histone H2A-like [K11251]
120468124: histone H2A-like [K11251]
120468136: histone H2A-like [K11251]
120468143: histone H2A-like [K11251]
120468144: histone H2A-like [K11251]
120468145: histone H2A-like [K11251]
120468146: histone H2A-like [K11251]
120468147: histone H2A-like [K11251]
120468148: histone H2A-like [K11251]
h2ax (120469618): histone H2AX [K11251]
120470016: histone H2A-like [K11251]
120470017: histone H2A-like [K11251]
120470018: histone H2A-like [K11251]
120470019: histone H2A-like [K11251]
h2az2a (120470358): histone H2A.V [K11251]
macroh2a1 (120473615): core histone macro-H2A.1-like isoform X1 [K11251]
120477536: histone H2A.Z [K11251]
macroh2a2 (120479327): core histone macro-H2A.2 [K11251]
120480144: histone H2A [K11251]
120480145: histone H2A [K11251]
120480146: histone H2A [K11251]
120480147: histone H2A [K11251]
h2az2b (120481757): histone H2A.V [K11251]
h2ax1 (120482854): histone H2A [K11251]
h2af1al (120495580): histone H2A, sperm [K11251]
kat5a (120470334): histone acetyltransferase KAT5a [K11304; EC 2.3.1.48]
kat5b (120472281): histone acetyltransferase KAT5b isoform X1 [K11304; EC 2.3.1.48]
ing3 (120476800): inhibitor of growth protein 3 [K11319]
ep400 (120485854): E1A-binding protein p400 isoform X1 [K11320; EC 5.6.2.-]
brd8b (120460760): bromodomain-containing protein 8-like isoform X1 [K11321]
brd8a (120494667): bromodomain-containing protein 8 isoform X1 [K11321]
epc2 (120467059): enhancer of polycomb homolog 2 [K11322]
120467060: enhancer of polycomb homolog 2-like [K11322]
epc1a (120474749): enhancer of polycomb homolog 1 isoform X1 [K11322]
epc1b (120495310): enhancer of polycomb homolog 1b isoform X1 [K11322]
dmap1 (120482366): DNA methyltransferase 1-associated protein 1 [K11324]
ruvbl2 (120470321): ruvB-like 2 [K11338; EC 5.6.2.3]
morf4l1 (120487869): mortality factor 4-like protein 1 [K11339]
yeats4 (120470878): YEATS domain-containing protein 4 isoform X1 [K11341]
mrgbp (120469458): MRG/MORF4L-binding protein isoform X1 [K11343]
meaf6 (120483807): chromatin modification-related protein MEAF6 isoform X1 [K11344]
mbd2 (120471610): methyl-CpG-binding domain protein 2 [K11590]
mbd3a (120471350): methyl-CpG-binding domain protein 3a isoform X1 [K11591]
mbd3b (120495439): methyl-CpG-binding domain protein 3b isoform X1 [K11591]
chd3 (120469666): chromodomain-helicase-DNA-binding protein 3-like isoform X1 [K11642; EC 5.6.2.-]
120469769: chromodomain-helicase-DNA-binding protein 3-like [K11642; EC 5.6.2.-]
chd4b (120484710): LOW QUALITY PROTEIN: chromodomain-helicase-DNA-binding protein 4 [K11643; EC 5.6.2.-]
chd4a (120485642): chromodomain-helicase-DNA-binding protein 4a isoform X1 [K11643; EC 5.6.2.-]
smarca2 (120461683): probable global transcription activator SNF2L2 isoform X1 [K11647; EC 5.6.2.-]
smarca4b (120467910): transcription activator BRG1 isoform X1 [K11647; EC 5.6.2.-]
smarca4a (120489384): SWI/SNF related, matrix associated, actin dependent regulator of chromatin, subfamily a, member 4a [K11647; EC 5.6.2.-]
smarcb1a (120484874): SWI/SNF-related matrix-associated actin-dependent regulator of chromatin subfamily B member 1-A isoform X1 [K11648]
smarcb1b (120490819): SWI/SNF-related matrix-associated actin-dependent regulator of chromatin subfamily B member 1b isoform X1 [K11648]
smarcc1a (120462178): SWI/SNF complex subunit SMARCC1 isoform X1 [K11649]
smarcc1b (120483703): SWI/SNF complex subunit SMARCC1b isoform X1 [K11649]
smarcc2 (120491373): SWI/SNF complex subunit SMARCC2 isoform X1 [K11649]
smarcd2 (120466993): SWI/SNF-related matrix-associated actin-dependent regulator of chromatin subfamily D member 2 [K11650]
smarcd1 (120474288): SWI/SNF-related matrix-associated actin-dependent regulator of chromatin subfamily D member 1 [K11650]
smarcd3a (120483113): SWI/SNF-related matrix-associated actin-dependent regulator of chromatin subfamily D member 3 isoform X1 [K11650]
120493689: SWI/SNF-related matrix-associated actin-dependent regulator of chromatin subfamily D member 3 isoform X1 [K11650]
smarcd3b (120493952): SWI/SNF-related matrix-associated actin-dependent regulator of chromatin subfamily D member 3b isoform X1 [K11650]
smarce1 (120489916): SWI/SNF-related matrix-associated actin-dependent regulator of chromatin subfamily E member 1 isoform X1 [K11651]
arid1aa (120484261): AT-rich interactive domain-containing protein 1A isoform X1 [K11653]
arid1ab (120485364): AT-rich interactive domain-containing protein 1A [K11653]
arid1b (120493597): AT-rich interactive domain-containing protein 1B isoform X1 [K11653]
smarca5 (120488894): SWI/SNF-related matrix-associated actin-dependent regulator of chromatin subfamily A member 5 [K11654; EC 5.6.2.-]
baz1a (120480619): bromodomain adjacent to zinc finger domain protein 1A isoform X1 [K11655]
chrac1 (120485392): chromatin accessibility complex protein 1 [K11656]
rsf1a (120473747): remodeling and spacing factor 1 [K11657]
rsf1b.1 (120482237): remodeling and spacing factor 1 isoform X1 [K11657]
baz1b (120473846): LOW QUALITY PROTEIN: tyrosine-protein kinase BAZ1B [K11658]
mta2 (120469852): metastasis-associated protein MTA2 [K11660]
mta3 (120471517): metastasis-associated protein MTA3 isoform X1 [K11660]
mta1 (120476425): metastasis-associated protein MTA1 [K11660]
srcap (120474527): helicase SRCAP isoform X1 [K11661; EC 5.6.2.-]
actr6 (120460596): actin-related protein 6 [K11662]
znhit1 (120469795): zinc finger HIT domain-containing protein 1 [K11663]
vps72a (120475239): vacuolar protein sorting 72 homolog a [K11664]
vps72b (120484530): vacuolar protein sorting-associated protein 72 homolog isoform X1 [K11664]
120495156: vacuolar protein sorting-associated protein 72 homolog [K11664]
ino80 (120494140): chromatin-remodeling ATPase INO80 isoform X1 [K11665; EC 5.6.2.-]
ino80b (120470336): INO80 complex subunit B [K11666]
ino80c (120484259): INO80 complex subunit C [K11667]
ino80da (120484148): INO80 complex subunit D [K11668]
ino80db (120491460): LOW QUALITY PROTEIN: INO80 complex subunit D-B [K11668]
ino80e (120484575): INO80 complex subunit E isoform X1 [K11669]
tfpt (120462668): TCF3 fusion partner homolog [K11670]
120462669: TCF3 fusion partner homolog [K11670]
nfrkb (120494651): nuclear factor related to kappa-B-binding protein [K11671]
actr5 (120475082): actin-related protein 5 [K11672]
actr8 (120481317): actin-related protein 8 [K11673]
mcrs1 (120473433): microspherule protein 1 [K11674]
brd7 (120468695): bromodomain-containing protein 7 isoform X1 [K11723]
smarca1 (120469881): probable global transcription activator SNF2L1 [K11727; EC 5.6.2.-]
bptf (120462329): nucleosome-remodeling factor subunit BPTF isoform X1 [K11728]
pbrm1l (120459822): polybromo 1, like [K11757]
pbrm1 (120467721): LOW QUALITY PROTEIN: protein polybromo-1-like [K11757]
arid2 (120470938): AT-rich interactive domain-containing protein 2 isoform X1 [K11765]
dpf2l (120460912): zinc finger protein ubi-d4 [K13196]
dpf2 (120461746): zinc finger protein ubi-d4 isoform X1 [K13196]
baz2a (120478144): bromodomain adjacent to zinc finger domain protein 2A isoform X1 [K15224]
ss18 (120461560): protein SSXT isoform X1 [K15623]
brd9 (120471179): bromodomain-containing protein 9 isoform X1 [K22184]
phf10 (120492419): PHD finger protein 10 isoform X1 [K22197]
dpf1 (120478697): zinc finger protein neuro-d4 isoform X1 [K22198]
dpf3 (120493703): zinc finger protein DPF3 isoform X1 [K22198]
gatad2b (120485136): transcriptional repressor p66-beta isoform X1 [K23194]
gatad2ab (120486346): GATA zinc finger domain containing 2Ab isoform X1 [K23194]
120491138: transcriptional repressor p66-alpha-like [K23194]
phf6 (120475018): PHD finger protein 6 isoform X1 [K23310]
bacc1 (120482421): chromatin complexes subunit BAP18 [K23406]
zgc:92664 (120487892): chromatin complexes subunit BAP18 [K23406]
bcl7bb (120473865): B-cell CLL/lymphoma 7 protein family member B-B isoform X1 [K25605]
120481778: B-cell CLL/lymphoma 7 protein family member A-like [K25605]
bcl7ba (120482995): B-cell CLL/lymphoma 7 protein family member B-A [K25605]
bcl7a (120489881): B-cell CLL/lymphoma 7 protein family member A [K25605]
bicra (120459970): BRD4-interacting chromatin-remodeling complex-associated protein isoform X1 [K25612]
bicral (120474681): BRD4-interacting chromatin-remodeling complex-associated protein-like isoform X1 [K25613]
cecr2 (120458991): cat eye syndrome critical region protein 2 isoform X1 [K25830]
baz2bb (120487097): bromodomain adjacent to zinc finger domain protein 2B isoform X1 [K26167]
baz2ba (120491405): bromodomain adjacent to zinc finger domain protein 2B isoform X1 [K26167]
cdk2ap1 (120482071): cyclin-dependent kinase 2-associated protein 1 isoform X1 [K26454]
cdk2ap2 (120492470): cyclin-dependent kinase 2-associated protein 2 isoform X1 [K26455]

Name of this pathway: ATP-dependent chromatin remodeling - Pimephales promelas (fathead minnow)
KEGG pathway pprm03082
Class: Genetic Information Processing > Chromosome
